Fatty acid beta-oxidation in Zymoseptoria tritici IPO323

Class: Lipid metabolism. Proteins placed by automatic annotation (unreviewed entries).

Member: enoyl-CoA hydratase 2 (EC 4.2.1.119); (3R)-hydroxyacyl-CoA dehydrogenase (EC 1.1.1.n12). Genes: MYCGRDRAFT_72489 (F9XBV7)
  a (3R)-3-hydroxyacyl-CoA = a (2E)-enoyl-CoA + H2O [RHEA:26526]
  a (3R)-3-hydroxyacyl-CoA + NAD(+) = a 3-oxoacyl-CoA + NADH + H(+) [RHEA:32711]
Other members. Genes: MYCGRDRAFT_106870 (F9WW77)
